Organism: Chlamydomonas reinhardtii
Source: MapMan bin assignment (PLAZA 5.0)

Complex (13):
CHLRE_01g066917v5, CHLRE_02g110750v5, CHLRE_03g156900v5, CHLRE_04g232104v5, CHLRE_06g283950v5, CHLRE_06g284200v5, CHLRE_06g284250v5, CHLRE_06g285250v5, CHLRE_12g548400v5, CHLRE_12g548950v5, CHLRE_16g673650v5, CHLRE_16g687900v5, CHLRE_17g720250v5

Complex (6):
CHLRE_02g082750v5 CHLRE_02g082852v5 CHLRE_06g261000v5 CHLRE_09g396213v5 CHLRE_10g452100v5 CHLRE_12g550850v5

Assembly (24):
- CHLRE_02g105650v5 (uncharacterized protein)
- CHLRE_02g109950v5 (uncharacterized protein)
- CHLRE_02g142146v5 (uncharacterized protein)
- CHLRE_03g182150v5 (uncharacterized protein)
- CHLRE_03g184550v5 (uncharacterized protein)
- CHLRE_03g199535v5 (uncharacterized protein)
- CHLRE_05g243800v5 (uncharacterized protein)
- CHLRE_06g251150v5 (uncharacterized protein)
- CHLRE_06g273700v5 (uncharacterized protein)
- CHLRE_07g315150v5 (uncharacterized protein)
- CHLRE_07g329000v5 (uncharacterized protein)
- CHLRE_07g339200v5 (uncharacterized protein)
- CHLRE_08g371650v5 (uncharacterized protein)
- CHLRE_09g411200v5 (uncharacterized protein)
- CHLRE_10g430150v5 (uncharacterized protein)
- CHLRE_10g440450v5 (uncharacterized protein)
- CHLRE_10g448051v5 (uncharacterized protein)
- CHLRE_11g468050v5 (uncharacterized protein)
- CHLRE_12g493150v5 (uncharacterized protein)
- CHLRE_13g562850v5 (uncharacterized protein)
- CHLRE_13g577850v5 (uncharacterized protein)
- CHLRE_13g578650v5 (uncharacterized protein)
- CHLRE_13g583550v5 (uncharacterized protein)
- CHLRE_17g712400v5 (uncharacterized protein)

Repair and reassembly cycle (15):
CHLRE_07g320450v5, CHLRE_03g164300v5, CHLRE_12g509050v5, CHLRE_09g394325v5, CHLRE_03g189800v5, CHLRE_07g320400v5, CHLRE_03g146167v5, CHLRE_09g393173v5, CHLRE_17g720050v5, CHLRE_14g626750v5, CHLRE_01g031100v5, CHLRE_12g485800v5, CHLRE_08g384650v5, CHLRE_16g679250v5, CHLRE_04g211850v5

Photosynthetic acclimation (23):
- CHLRE_12g550702v5 (uncharacterized protein)
- CHLRE_13g603450v5 (uncharacterized protein)
- CHLRE_03g181250v5 (uncharacterized protein)
- CHLRE_02g120250v5 (uncharacterized protein)
- CHLRE_17g740950v5 (uncharacterized protein)
- CHLRE_08g367500v5 (uncharacterized protein)
- CHLRE_01g016750v5 (uncharacterized protein)
- CHLRE_08g365900v5 (uncharacterized protein)
- CHLRE_04g218150v5 (uncharacterized protein)
- CHLRE_06g257850v5 (uncharacterized protein)
- CHLRE_10g433950v5 (uncharacterized protein)
- CHLRE_06g256250v5 (uncharacterized protein)
- CHLRE_11g468400v5 (uncharacterized protein)
- CHLRE_06g260250v5 (uncharacterized protein)
- CHLRE_11g467693v5 (uncharacterized protein)
- CHLRE_12g483650v5 (uncharacterized protein)
- CHLRE_08g367400v5 (uncharacterized protein)
- CHLRE_02g082550v5 (uncharacterized protein)
- CHLRE_11g467692v5 (uncharacterized protein)
- CHLRE_01g016600v5 (uncharacterized protein)
- CHLRE_05g233950v5 (uncharacterized protein)
- CHLRE_16g665250v5 (uncharacterized protein)
- CHLRE_01g004450v5 (uncharacterized protein)

MapMan bin: Photosynthesis > photophosphorylation > photosystem II
Identifier: 1.1.1
Parent bin: Photosynthesis > photophosphorylation
Child terms with annotated genes: Photosynthesis > photophosphorylation > photosystem II > LHC-II complex (13); Photosynthesis > photophosphorylation > photosystem II > PS-II complex (6); Photosynthesis > photophosphorylation > photosystem II > assembly (24); Photosynthesis > photophosphorylation > photosystem II > repair and reassembly cycle (15); Photosynthesis > photophosphorylation > photosystem II > photosynthetic acclimation (23)
